Riboflavin biosynthesis in Aromatoleum tolulyticum

Class: Cofactor biosynthesis. Proteins placed by automatic annotation (unreviewed entries).

Sub-pathway: 2-hydroxy-3-oxobutyl phosphate from D-ribulose 5-phosphate
Step 1 of 1: 3,4-dihydroxy-2-butanone-4-phosphate synthase (EC 4.1.99.12). Genes: ribB (SAMN05421829_11719, A0A1N7BB75)
  D-ribulose 5-phosphate = (2S)-2-hydroxy-3-oxobutyl phosphate + formate + H(+) [RHEA:18457]

Sub-pathway: 5-amino-6-(D-ribitylamino)uracil from GTP
Step 2 of 4: diaminohydroxyphosphoribosylaminopyrimidine deaminase (EC 3.5.4.26); 5-amino-6-(5-phosphoribosylamino)uracil reductase (EC 1.1.1.193). Genes: SAMN05421829_10459 (A0A1N6SEF5)
  2,5-diamino-6-hydroxy-4-(5-phosphoribosylamino)-pyrimidine + H2O + H(+) = 5-amino-6-(5-phospho-D-ribosylamino)uracil + NH4(+) [RHEA:21868]
  5-amino-6-(5-phospho-D-ribitylamino)uracil + NADP(+) = 5-amino-6-(5-phospho-D-ribosylamino)uracil + NADPH + H(+) [RHEA:17845]

Sub-pathway: riboflavin from 2-hydroxy-3-oxobutyl phosphate and 5-amino-6-(D-ribitylamino)uracil
Step 1 of 2: 6,7-dimethyl-8-ribityllumazine synthase (EC 2.5.1.78). Genes: ribH (SAMN05421829_11718, A0A1N7BB31)
  (2S)-2-hydroxy-3-oxobutyl phosphate + 5-amino-6-(D-ribitylamino)uracil = 6,7-dimethyl-8-(1-D-ribityl)lumazine + phosphate + 2 H2O + H(+) [RHEA:26152]
